L-tyrosine biosynthesis in Listeria kieliensis

Class: Amino-acid biosynthesis. Proteins placed by automatic annotation (unreviewed entries).

Sub-pathway: (4-hydroxyphenyl)pyruvate from prephenate (NAD(+) route)
Step 1 of 1: prephenate dehydrogenase (EC 1.3.1.12). Genes: UR08_02455 (A0A3D8TUT3)
  prephenate + NAD(+) = 3-(4-hydroxyphenyl)pyruvate + CO2 + NADH [RHEA:13869]
